Amino acid metabolism > degradation > cysteine > cysteine desulfhydrase
Triticum dicoccoides, MapMan bin assignment (PLAZA 5.0)

Identifier: 4.2.6.3
Parent bin: Amino acid metabolism > degradation > cysteine

Genes assigned to this bin (2):
- TRIDC3AG027180
- TRIDC3BG035150
